Acetyl-CoA biosynthesis in Dolosicoccus paucivorans

Class: Metabolic intermediate biosynthesis. Proteins placed by automatic annotation (unreviewed entries).

Sub-pathway: acetyl-CoA from acetate
Step 1 of 2: acetate kinase (EC 2.7.2.1). Genes: ackA (CJ205_05825, A0A1G8PPE3)
  acetate + ATP = acetyl phosphate + ADP [RHEA:11352]
